ADP-L-glycero-beta-D-manno-heptose biosynthesis in Bradyrhizobium centrolobii

Class: Nucleotide-sugar biosynthesis. Proteins placed by automatic annotation (unreviewed entries).

Sub-pathway: ADP-L-glycero-beta-D-manno-heptose from D-glycero-beta-D-manno-heptose 7-phosphate
Step 1 of 4: D-glycero-beta-D-manno-heptose-7-phosphate kinase (EC 2.7.1.167); D-glycero-beta-D-manno-heptose 1-phosphate adenylyltransferase (EC 2.7.7.70). Genes: hldE (AYJ54_29945, A0A176YAA4)
  D-glycero-beta-D-manno-heptose 7-phosphate + ATP = D-glycero-beta-D-manno-heptose 1,7-bisphosphate + ADP + H(+) [RHEA:27473]
  D-glycero-beta-D-manno-heptose 1-phosphate + ATP + H(+) = ADP-D-glycero-beta-D-manno-heptose + diphosphate [RHEA:27465]
Step 4 of 4: ADP-glyceromanno-heptose 6-epimerase (EC 5.1.3.20). Genes: hldD (AYJ54_29940, A0A176YCF6)
  ADP-D-glycero-beta-D-manno-heptose = ADP-L-glycero-beta-D-manno-heptose [RHEA:17577]
